Isoleucine, leucine, valine biosynthesis in Halobacterium salinarum NRC-1 ATCC 700922

Genome GCF_000006805.1 (Euryarchaeota); 3 of 11 orthologous groups present.

- IlvA, Threonine deaminase (COG1171; EC 4.3.1.19): VNG_RS08135 (WP_010903546.1, 410 aa)
- IlvE, Branched-chain amino acid aminotransferase (COG0115; EC 2.6.1.42): VNG_RS01510 (WP_010902239.1, 285 aa), VNG_RS08225 (WP_010903564.1, 308 aa)
- AspB, Alanine aminotransferase (COG0436; EC 2.6.1.2): VNG_RS01960 (WP_010902330.1, 373 aa), VNG_RS02490 (WP_010902428.1, 380 aa), VNG_RS03815 (WP_010902696.1, 371 aa), VNG_RS04375 (WP_227970932.1, 382 aa)
Not found in this genome: IlvB (COG0028), IlvH (COG0440), IlvC (COG0059), IlvD (COG0129), LeuA (COG0119), LeuC (COG0065), LeuD (COG0066), TyrB (COG1448)
